Spermidine biosynthesis in Knoellia sinensis KCTC 19936

Class: Amine and polyamine biosynthesis. Proteins placed by automatic annotation (unreviewed entries).

Sub-pathway: spermidine from putrescine
Step 1 of 1: spermidine synthase (EC 2.5.1.16). Genes: speE (N802_08325, A0A0A0J9H6)
  S-adenosyl 3-(methylsulfanyl)propylamine + putrescine = S-methyl-5'-thioadenosine + spermidine + H(+) [RHEA:12721]
